Aromatic amino acid biosynthesis in Spongiibacter IMCC21906

Genome GCF_001010805.1 (Gammaproteobacteria); 18 of 23 orthologous groups present.

- AroGA, 3-deoxy-D-arabino-heptulosonate 7-phosphate (DAHP) synthase (COG2876; EC 2.5.1.54): IMCC21906_RS10100 (WP_047012064.1, 367 aa)
- AroG1, 3-deoxy-D-arabino-heptulosonate 7-phosphate (DAHP) synthase (COG0722; EC 2.5.1.54): IMCC21906_RS10460 (WP_047013342.1, 357 aa)
- AroB, 3-dehydroquinate synthetase (COG0337; EC 4.2.3.4): IMCC21906_RS14065 (WP_047012700.1, 361 aa)
- AroQ, 3-dehydroquinate dehydratase (COG0757; EC 4.2.1.10): IMCC21906_RS06510 (WP_047011490.1, 146 aa)
- AroE, Shikimate 5-dehydrogenase (COG0169; EC 1.1.1.25): IMCC21906_RS02185 (WP_047010792.1, 275 aa)
- AroK, Shikimate kinase (COG0703; EC 2.7.1.71): IMCC21906_RS13805 (WP_047012655.1, 177 aa), IMCC21906_RS14070 (WP_082117488.1, 178 aa)
- AroA, 5-enolpyruvylshikimate-3-phosphate synthase (COG0128; EC 2.5.1.19): IMCC21906_RS17095 (WP_047012338.1, 433 aa)
- AroC, Chorismate synthase (COG0082; EC 4.2.3.5): IMCC21906_RS10860 (WP_047012183.1, 366 aa)
- PheA, Chorismate mutase (COG1605; EC 5.4.99.5): IMCC21906_RS11830 (WP_047012341.1, 385 aa)
- PheA2, Prephenate dehydratase (COG0077; EC 4.2.1.51): IMCC21906_RS11830 (WP_047012341.1, 385 aa)
- TyrA, Prephenate dehydrogenase (COG0287; EC 1.3.1.12): IMCC21906_RS17100 (WP_231580261.1, 298 aa)
- TrpE, Anthranilate/para-aminobenzoate synthases component I (COG0147): IMCC21906_RS07505 (WP_047011652.1, 468 aa), IMCC21906_RS09765 (WP_047012013.1, 450 aa)
- PabA, Anthranilate/para-aminobenzoate synthase component II (glutamine amidotransferase) (COG0512): IMCC21906_RS07500 (WP_047011651.1, 222 aa), IMCC21906_RS07515 (WP_047011654.1, 192 aa)
- TrpD, Anthranilate phosphoribosyltransferase glycosyltransferase domain (COG0547; EC 2.4.2.18): IMCC21906_RS07520 (WP_047013235.1, 345 aa), IMCC21906_RS10715 (WP_047012164.1, 330 aa)
- TrpF, Phosphoribosylanthranilate isomerase (COG0135; EC 5.3.1.24): IMCC21906_RS11345 (WP_231580259.1, 215 aa)
- TrpC, Indole-3-glycerol phosphate synthase (COG0134; EC 4.1.1.48): IMCC21906_RS07525 (WP_047011655.1, 265 aa)
- TrpA, Tryptophan synthase alpha chain (COG0159; EC 4.2.1.20): IMCC21906_RS11335 (WP_047012259.1, 275 aa)
- TrpB, Tryptophan synthase beta chain (COG0133; EC 4.2.1.20): IMCC21906_RS11340 (WP_047012260.1, 407 aa)
Not found in this genome: AroG2 (COG3200), AroD (COG0710), AroK2 (COG1685), AroH (COG4401), TrpB2 (COG1350)
